AGORA2 Campylobacter coli 14983A: Vitamin B12 metabolism
Organism: Campylobacter coli 14983A
10 reactions and 1 gene.

1. Cobinamide adenyltransferase (CBIAT), EC 2.5.1.17
   ATP + Cobinamide + H+ <=> Adenosyl cobinamide + triphosphate(5-)  (cytosol)

2. Adenosyl cobinamide kinase (ADOCBIK), EC 2.7.1.156
   Adenosyl cobinamide + ATP => Adenosyl cobinamide phosphate + ADP + H+  (cytosol)

3. Adenosyl cobinamide phosphate guanyltransferase (ACBIPGT), EC 2.7.1.156
   Adenosyl cobinamide phosphate + GTP + H+ => Adenosine-GDP-cobinamide + Diphosphate  (cytosol)

4. Adenosylcobalamin 5-phosphate synthase (ADOCBLS), EC 3.1.3.73
   Adenosine-GDP-cobinamide + N1-(alpha-D-ribosyl)-5,6-dimethylbenzimidazole => Adenosylcobalamin + GMP + H+  (cytosol)

5. Oxygen Independent coproporphyrinogen-III oxidase (CPPPGO2), EC 1.3.99.22
   2 S-Adenosyl-L-methionine + Coproporphyrinogen III => 2 CO2 + 2 5-Deoxyadenosine + 2 L-methionine + Protoporphyrinogen IX  (cytosol)
   Genes: CC14983A_RS03985

6. protoporphyrinogen oxidase (anaerobic) (PPPGO3), EC 1.3.3.4
   3 Fumarate + Protoporphyrinogen IX => Protoporphyrin + 3 Succinate  (cytosol)

7. alpha-ribazole 5-phosphate phosphatase (RZ5PP), EC 3.1.3.-
   N1-(5-Phospho-alpha-D-ribosyl)-5,6-dimethylbenzimidazole + H2O => phosphate + N1-(alpha-D-ribosyl)-5,6-dimethylbenzimidazole  (cytosol)

8. uroporphyrinogen methyltransferase (UPP3MT), EC 2.1.1.107
   2 S-Adenosyl-L-methionine + Uroporphyrinogen III => 2 S-Adenosyl-L-homocysteine + dihydrosirohydrochlorin + H+  (cytosol)

9. sirohydrochlorin dehydrogenase (NAD) (SHCHD2), EC 1.3.1.76, 2.1.1.107
   dihydrosirohydrochlorin + NAD+ => H+ + NADH + sirohydrochlorin  (cytosol)

10. sirohydrochlorin ferrochelatase (SHCHF), EC 2.1.1.107, 1.3.1.76, 4.99.1.4
   Fe2+ + sirohydrochlorin => 3 H+ + Siroheme  (cytosol)